Organism: Corchorus capsularis
Source: CcapsularisCyc enzyme list, placed on PMN pathways by enzyme name (computationally predicted pathway/genome database)

Reaction steps:
1. phosphoenolpyruvate + D-erythrose 4-phosphate + H2O => 3-deoxy-D-arabino-heptulosonate 7-phosphate + phosphate (EC 2.5.1.54)
   enzyme: 3-deoxy-7-phosphoheptulonate synthase, encoded by CCACVL1_14361, CCACVL1_05982, CCACVL1_05266
2. 3-deoxy-D-arabino-heptulosonate 7-phosphate => 3-dehydroquinate + phosphate (EC 4.2.3.4)
   enzyme: 3-dehydroquinate synthase, encoded by CCACVL1_27003

Genes (4): CCACVL1_14361, CCACVL1_05982, CCACVL1_05266, CCACVL1_27003

Pathway name: 3-dehydroquinate biosynthesis I

Identifier: PWY-6164
Pathway class: 3-Dehydroquinate Biosynthesis
Part of: chorismate biosynthesis I
Linked pathways: D-erythrose 4-phosphate -> pentose phosphate pathway (non-oxidative branch); 3-dehydroquinate -> chorismate biosynthesis from 3-dehydroquinate; phosphoenolpyruvate -> Glycolysis
Evidence in the reference record: experimental

Summary (from the reference record of this pathway):
Chorismate is an intermediate in the synthesis of three amino acids: L-phenylalanine, L-tyrosine and L-tryptophan. In addition it is a precursor of folic acid, ubiquinone, menaquinone, and enterochelin [PMID 4200844]. Chorismate is synthesized from 3-dehydroquinate, which can be synthesized in different pathways in different organisms. In this pathway, which describes 3-dehydroquinate biosynthesis in bacteria, it is synthesized from the common central metabolism intermediate D-erythrose 4-phosphate in two steps. The pathway describes the first part of the shikimate pathway (see chorismate biosynthesis I), and is found in prokaryotes (mostly bacteria) and several eukaryotes, including ascomycete fungi, apicomplexans, plants and algae [PMID 16963634]. In Escherichia coli, the first reaction in the pathway is catalyzed by three separate enzymes, each of which is subject to feedback inhibition by one of the three amino acids that are synthesized from chorismate - L-phenylalanine, L-tyrosine and L-tryptophan. The enzyme subject to regulation by tryptophan (encoded by aroH) cannot be inhibited more than 60 percent, ensuring that sufficient enzymatic activity is present to permit synthesis of the other four metabolites synthesized from chorismate even in the presence of all three amino acids.
